Organism: Cephalopterus ornatus. Proteins placed by automatic annotation (unreviewed entries).

Sub-pathway: (S)-allantoin from urate
Step 1 of 3: factor independent urate hydroxylase (EC 1.7.3.3). Genes: Uox (CEPORN_R11480, A0A7K5TZN4)
  urate + O2 + H2O = 5-hydroxyisourate + H2O2 [RHEA:21368]

Pathway: urate degradation (purine metabolism) in Cephalopterus ornatus.
